Lysine degradation in unclassified Parabacteroides (metagenomic species pangenome msp_0590)
Subsystem of Gut microbiome atlas model msp_0590, a genome-scale metabolic model of unclassified Parabacteroides (metagenomic species pangenome msp_0590). It holds 4 reactions.
The model file names no subsystems; reactions are grouped by the subsystem or pathway that their identifiers have in BiGG, VMH, KEGG or MetaCyc, so a group may be only a fragment of its pathway.

reaction | equation | compartment | EC | gene rule | PMID
L-Lysine 2,3-aminomutase | L-Lysine ⇌ L-beta-Lysine | cytosol | 5.4.3.2 | - | -
L-Lysine carboxy-lyase | L-Lysine + H+ → CO2 + Cadaverine | cytosol | 4.1.1.18 | - | -
4-Trimethylammoniobutanal:NAD+ 1-oxidoreductase | H2O + NAD + 4-Trimethylammoniobutanal → NADH + 2 H+ + gamma-butyrobetaine | cytosol | 1.2.1.3, 1.2.1.47 | - | -
5,10-Methylenetetrahydrofolate:glycine hydroxymethyltransferase | Glycine + 4-Trimethylammoniobutanal ⇌ 3-Hydroxy-N6,N6,N6-trimethyl-L-lysine | cytosol | 2.1.2.1, 4.1.2.- | - | -